Organism: Pseudidiomarina sediminum. Proteins placed by automatic annotation (unreviewed entries).

Member: anhydro-N-acetylmuramic acid kinase (EC 2.7.1.170). Genes: anmK (CWI80_11105, A0A432Z0Q2)
  1,6-anhydro-N-acetyl-beta-muramate + ATP + H2O = N-acetyl-D-muramate 6-phosphate + ADP + H(+) [RHEA:24952]
Member: N-acetylmuramic acid 6-phosphate etherase (EC 4.2.1.126). Genes: murQ (CWI80_06040, A0A432ZAF0)
  N-acetyl-D-muramate 6-phosphate + H2O = N-acetyl-D-glucosamine 6-phosphate + (R)-lactate [RHEA:26410]
Member: UDP-N-acetylmuramate L-alanyl-gamma-D-glutamyl-meso-2,6-diaminoheptanedioate ligase (EC 6.3.2.45). Genes: mpl (CWI80_10995, A0A432Z0N2)
  UDP-N-acetyl-alpha-D-muramate + L-alanyl-gamma-D-glutamyl-meso-2,6-diaminopimelate + ATP = UDP-N-acetyl-alpha-D-muramoyl-L-alanyl-gamma-D-glutamyl-meso-2,6-diaminopimelate + ADP + phosphate + H(+) [RHEA:29563]
Other members. Genes: nagZ (CWI80_11980, A0A432YZJ5)

Pathway: peptidoglycan recycling (cell wall biogenesis) in Pseudidiomarina sediminum.
